Protein modification > glycosylation > N-linked glycosylation > oligosaccharyl transferase (OST) complex > component OST1
Fragaria vesca, MapMan bin assignment (PLAZA 5.0)

Identifier: 18.1.1.5.1
Parent bin: Protein modification > glycosylation > N-linked glycosylation > oligosaccharyl transferase (OST) complex

Genes assigned to this bin (2):
- FvH4_7g19320
- FvH4_5g25900
